Organism: Sphingobacterium phlebotomi. Proteins placed by automatic annotation (unreviewed entries).

Sub-pathway: 4-methyl-5-(2-phosphoethyl)-thiazole from 5-(2-hydroxyethyl)-4-methylthiazole
Step 1 of 1: hydroxyethylthiazole kinase (EC 2.7.1.50). Genes: thiM (FXV77_20435, A0A5D4GV67)
  5-(2-hydroxyethyl)-4-methylthiazole + ATP = 4-methyl-5-(2-phosphooxyethyl)-thiazole + ADP + H(+) [RHEA:24212]

Sub-pathway: thiamine phosphate from 4-amino-2-methyl-5-diphosphomethylpyrimidine and 4-methyl-5-(2-phosphoethyl)-thiazole
Step 1 of 1: thiamine phosphate synthase (EC 2.5.1.3). Genes: thiE (FXV77_20440, A0A5D4GUJ8)
  2-[(2R,5Z)-2-carboxy-4-methylthiazol-5(2H)-ylidene]ethyl phosphate + 4-amino-2-methyl-5-(diphosphooxymethyl)pyrimidine + 2 H(+) = thiamine phosphate + CO2 + diphosphate [RHEA:47844]
  4-methyl-5-(2-phosphooxyethyl)-thiazole + 4-amino-2-methyl-5-(diphosphooxymethyl)pyrimidine + H(+) = thiamine phosphate + diphosphate [RHEA:22328]
  2-(2-carboxy-4-methylthiazol-5-yl)ethyl phosphate + 4-amino-2-methyl-5-(diphosphooxymethyl)pyrimidine + 2 H(+) = thiamine phosphate + CO2 + diphosphate [RHEA:47848]
Step 1 of 1: thiamine phosphate synthase (EC 2.5.1.3). Genes: thiE (FXV77_10230, A0A5D4H8Y9)
  2-[(2R,5Z)-2-carboxy-4-methylthiazol-5(2H)-ylidene]ethyl phosphate + 4-amino-2-methyl-5-(diphosphooxymethyl)pyrimidine + 2 H(+) = thiamine phosphate + CO2 + diphosphate [RHEA:47844]
  2-(2-carboxy-4-methylthiazol-5-yl)ethyl phosphate + 4-amino-2-methyl-5-(diphosphooxymethyl)pyrimidine + 2 H(+) = thiamine phosphate + CO2 + diphosphate [RHEA:47848]
  4-methyl-5-(2-phosphooxyethyl)-thiazole + 4-amino-2-methyl-5-(diphosphooxymethyl)pyrimidine + H(+) = thiamine phosphate + diphosphate [RHEA:22328]

Sub-pathway: thiamine diphosphate from thiamine phosphate
Step 1 of 1: thiamine-phosphate kinase (EC 2.7.4.16). Genes: thiL (FXV77_04630, A0A5D4HBV0)
  thiamine phosphate + ATP = thiamine diphosphate + ADP [RHEA:15913]

Not placed at a step:
Member: phosphomethylpyrimidine synthase (EC 4.1.99.17). Genes: thiC (FXV77_10220, A0A5D4H6F2)
  5-amino-1-(5-phospho-beta-D-ribosyl)imidazole + S-adenosyl-L-methionine = 4-amino-2-methyl-5-(phosphooxymethyl)pyrimidine + CO + 5'-deoxyadenosine + formate + L-methionine + 3 H(+) [RHEA:24840]
Member: thiazole synthase (EC 2.8.1.10). Genes: thiG (FXV77_10235, A0A5D4HBU5)
  [ThiS sulfur-carrier protein]-C-terminal-Gly-aminoethanethioate + 2-iminoacetate + 1-deoxy-D-xylulose 5-phosphate = [ThiS sulfur-carrier protein]-C-terminal Gly-Gly + 2-[(2R,5Z)-2-carboxy-4-methylthiazol-5(2H)-ylidene]ethyl phosphate + 2 H2O + H(+) [RHEA:26297]
Member: aminopyrimidine aminohydrolase (EC 3.5.99.2). Genes: tenA (FXV77_20450, A0A5D4GSQ9)
  4-amino-5-aminomethyl-2-methylpyrimidine + H2O = 4-amino-5-hydroxymethyl-2-methylpyrimidine + NH4(+) [RHEA:31799]
  thiamine + H2O = 5-(2-hydroxyethyl)-4-methylthiazole + 4-amino-5-hydroxymethyl-2-methylpyrimidine + H(+) [RHEA:17509]

Pathway: thiamine diphosphate biosynthesis (cofactor biosynthesis) in Sphingobacterium phlebotomi.
